Pentose and glucuronate interconversions - Cytobacillus spongiae
KEGG pathway cspg00040
Organism: Cytobacillus spongiae (Prokaryotes > Bacteria > Bacilli > Cytobacillus)
Genes are placed on KEGG's reference pathway by orthology. The organism may not use every step.
Class: Metabolism > Carbohydrate metabolism

[Reactions]
  UDP-glucose <=> UDP-glucuronate. UDP-glucose + H2O + 2 NAD+ <=> UDP-glucuronate + 2 NADH + 2 H+ (R00286, EC 1.1.1.22). Catalysed by UDPglucose 6-dehydrogenase: LS684_19845.
  D-Glucose 1-phosphate => UDP-glucose. UTP + D-Glucose 1-phosphate <=> Diphosphate + UDP-glucose (R00289, EC 2.7.7.9). Catalysed by UTP--glucose-1-phosphate uridylyltransferase: galU (LS684_19850).
  D-Ribulose 5-phosphate <=> D-Xylulose 5-phosphate (R01529, EC 5.1.3.1). Catalysed by ribulose-phosphate 3-epimerase: rpe (LS684_08010).
  D-Ribulose 1-phosphate <=> Glycerone phosphate + Glycolaldehyde (R12696, EC 4.1.2.17). Catalysed by L-fuculose-phosphate aldolase: LS684_18075.

[Compounds on the reference map, across all species]
Pyruvate; 2-Oxoglutarate; UDP-glucose; D-Glucose 1-phosphate; Glycerone phosphate; Glycerol; UDP-glucuronate; D-Xylose; D-Glucuronate; D-Ribulose 5-phosphate; 2-Dehydro-3-deoxy-D-gluconate; D-Arabinose; D-Xylulose 5-phosphate; L-Arabinose; Glycolaldehyde; D-Ribulose; D-Xylulose; L-Xylulose; D-Galacturonate; Xylitol; 2,5-Dioxopentanoate; Pectate; Ribitol; D-Lyxose; D-Xylonate; L-Ribulose; D-Mannonate; L-Arabitol; D-Tagaturonate; 3-Dehydro-L-gulonate; Pectin; CDP-ribitol; L-Gulonate; D-Altronate; D-Fructuronate; D-Ribitol 5-phosphate; L-Ribulose 5-phosphate; L-Lyxose; D-Arabitol; D-Xylonolactone; Digalacturonate; L-Glyceraldehyde; D-Xylono-1,4-lactone; beta-D-Glucuronoside; L-Xylulose 5-phosphate; 2-Dehydro-3-deoxy-D-xylonate; 5-Dehydro-4-deoxy-D-glucuronate; (4S)-4,6-Dihydroxy-2,5-dioxohexanoate; (4R,5S)-4,5,6-Trihydroxy-2,3-dioxohexanoate; D-Glucuronate 1-phosphate; L-Xylonate; L-Lyxonate; 4-(4-Deoxy-alpha-D-gluc-4-enuronosyl)-D-galacturonate; L-Xylulose 1-phosphate; 3-Dehydro-L-gulonate 6-phosphate; L-Galactonate; 2-Dehydro-3-deoxy-L-galactonate; D-Ribulose 1-phosphate; 4-Deoxy-L-threo-hex-4-enopyranuronate

[Related pathways]
  Glycolysis / Gluconeogenesis; Citrate cycle (TCA cycle); Pentose phosphate pathway; Galactose metabolism; Ascorbate and aldarate metabolism; Starch and sucrose metabolism; Amino sugar and nucleotide sugar metabolism; Glycerolipid metabolism; Inositol phosphate metabolism; Riboflavin metabolism
